N(7)-methylguanine-tRNA biosynthesis in Candidatus Chryseobacterium massiliense

Class: tRNA modification. Proteins placed by automatic annotation (unreviewed entries).

Member: tRNA (guanine(46)-N(7))-methyltransferase (EC 2.1.1.33). Genes: trmB (DRF68_19720, A0A3D9AHC6)
  guanosine(46) in tRNA + S-adenosyl-L-methionine = N(7)-methylguanosine(46) in tRNA + S-adenosyl-L-homocysteine [RHEA:42708]
